Glycine, serine and threonine metabolism in Penicillium rubens
Subsystem of Prubens (Penicillium-GEMs), a genome-scale metabolic model of Penicillium rubens. It holds 4 reactions and 6 genes.
The model file names no subsystems; reactions are grouped by the subsystem or pathway that their identifiers have in BiGG, VMH, KEGG or MetaCyc, so a group may be only a fragment of its pathway.

1. no name _4.3.1.17-RXN
   L-serine => pyruvate + ammonium  (CCO-CYTOSOL)
   Genes: N7525_011361 [PCH_Pc16g03260]

2. choline monooxygenase (NADP)
   choline + NADP+ <=> betaine aldehyde + H+ + NADPH  (CCO-CYTOSOL)
   Genes: N7525_010056 [PCH_Pc15g01200] or PCH_Pc16g00100

3. hydroxypyruvate reductase (NADP+)
   D-glycerate + NADP+ <=> hydroxypyruvate + H+ + NADPH  (CCO-CYTOSOL)
   Genes: N7525_006830 [PCH_Pc21g03190]

4. no name ENZRXN-2664
   (1S,2R)-1-C-(indol-3-yl)glycerol 3-phosphate + L-serine <=> H2O + L-tryptophan + D-glyceraldehyde 3-phosphate  (CCO-CYTOSOL)
   Genes: PCH_Pc21g03590 or trpB [PCH_Pc22g13470]